L-lysine biosynthesis via DAP pathway in Pseudomonas simiae

Class: Amino-acid biosynthesis. Proteins placed by automatic annotation (unreviewed entries).

Sub-pathway: (S)-tetrahydrodipicolinate from L-aspartate
Step 1 of 4: aspartate kinase (EC 2.7.2.4). Genes: PS417_21655 (A0A1N7UAV8)
  L-aspartate + ATP = 4-phospho-L-aspartate + ADP [RHEA:23776]
Step 2 of 4: aspartate-semialdehyde dehydrogenase (EC 1.2.1.11). Genes: asd (PS417_18580, A0A1N7U678)
  L-aspartate 4-semialdehyde + phosphate + NADP(+) = 4-phospho-L-aspartate + NADPH + H(+) [RHEA:24284]
Step 3 of 4: 4-hydroxy-tetrahydrodipicolinate synthase (EC 4.3.3.7). Genes: dapA (PS417_14640, A0A1N7U253), dapA (PS417_07165, A0A1N7UHN6)
  L-aspartate 4-semialdehyde + pyruvate = (2S,4S)-4-hydroxy-2,3,4,5-tetrahydrodipicolinate + H2O + H(+) [RHEA:34171]
Step 4 of 4: 4-hydroxy-tetrahydrodipicolinate reductase (EC 1.17.1.8). Genes: dapB (PS417_24050, A0A1N7URQ6)
  (S)-2,3,4,5-tetrahydrodipicolinate + NAD(+) + H2O = (2S,4S)-4-hydroxy-2,3,4,5-tetrahydrodipicolinate + NADH + H(+) [RHEA:35323]
  (S)-2,3,4,5-tetrahydrodipicolinate + NADP(+) + H2O = (2S,4S)-4-hydroxy-2,3,4,5-tetrahydrodipicolinate + NADPH + H(+) [RHEA:35331]

Sub-pathway: LL-2,6-diaminopimelate from (S)-tetrahydrodipicolinate (succinylase route)
Step 1 of 3: 2,3,4,5-tetrahydropyridine-2,6-dicarboxylate N-succinyltransferase (EC 2.3.1.117). Genes: dapD (PS417_06180, A0A1N7U312)
  (S)-2,3,4,5-tetrahydrodipicolinate + succinyl-CoA + H2O = (S)-2-succinylamino-6-oxoheptanedioate + CoA [RHEA:17325]
Step 3 of 3: succinyl-diaminopimelate desuccinylase (EC 3.5.1.18). Genes: dapE (PS417_06155, A0A1N7U815)
  N-succinyl-(2S,6S)-2,6-diaminopimelate + H2O = (2S,6S)-2,6-diaminopimelate + succinate [RHEA:22608]

Sub-pathway: DL-2,6-diaminopimelate from LL-2,6-diaminopimelate
Step 1 of 1: diaminopimelate epimerase (EC 5.1.1.7). Genes: dapF (PS417_15365, A0A1N7UAK9), dapF (PS417_27585, A0A1N7UJJ3)
  (2S,6S)-2,6-diaminopimelate = meso-2,6-diaminopimelate [RHEA:15393]

Sub-pathway: L-lysine from DL-2,6-diaminopimelate
Step 1 of 1: diaminopimelate decarboxylase (EC 4.1.1.20). Genes: lysA (PS417_27580, A0A1N7U368)
  meso-2,6-diaminopimelate + H(+) = L-lysine + CO2 [RHEA:15101]
